beta-Alanine metabolism - Bradyrhizobium roseum
KEGG pathway bros00410
Organism: Bradyrhizobium roseum (Prokaryotes > Bacteria > Alphaproteobacteria > Bradyrhizobium)
The steps and any description are KEGG's general ones. This genome's genes are matched to them by orthology.
Only part of this genome's gene assignments is listed here.
Class: Metabolism > Metabolism of other amino acids

Reactions
Propenoyl-CoA <=> 3-Hydroxypropionyl-CoA. 3-Hydroxypropionyl-CoA <=> Propenoyl-CoA + H2O (R03045, EC 4.2.1.17). Catalysed by enoyl-CoA hydratase: QUH67_12135; 3-hydroxyacyl-CoA dehydrogenase / enoyl-CoA hydratase / 3-hydroxybutyryl-CoA epimerase: QUH67_03425, QUH67_28715.
3-Oxopropanoate <=> beta-Alanine. L-Alanine + 3-Oxopropanoate <=> Pyruvate + beta-Alanine (R00907, EC 2.6.1.18). Catalysed by beta-alanine--pyruvate transaminase: QUH67_07385, QUH67_29985.
beta-Alanine => Pantothenate. ATP + (R)-Pantoate + beta-Alanine <=> AMP + Diphosphate + Pantothenate (R02473, EC 6.3.2.1). Catalysed by pantoate--beta-alanine ligase: panC (QUH67_14920).
L-Aspartate => beta-Alanine. L-Aspartate <=> beta-Alanine + CO2 (R00489, EC 4.1.1.11). Catalysed by aspartate 1-decarboxylase: QUH67_22680.
5,6-Dihydrouracil <=> 3-Ureidopropionate. 5,6-Dihydrouracil + H2O <=> 3-Ureidopropionate (R02269, EC 3.5.2.2). Catalysed by dihydropyrimidinase: hydA (QUH67_13375), hydA (QUH67_22330).
3-Ureidopropionate <=> beta-Alanine. 3-Ureidopropionate + H2O <=> beta-Alanine + CO2 + Ammonia (R00905, EC 3.5.1.6). Catalysed by beta-ureidopropionase / N-carbamoyl-L-amino-acid hydrolase: QUH67_18770, QUH67_26205.
3-Aminopropanal => beta-Alanine. 3-Aminopropanal + NAD+ + H2O <=> beta-Alanine + NADH + H+ (R00904, EC 1.2.1.3). Catalysed by aldehyde dehydrogenase (NAD+): QUH67_06705, QUH67_26565.
4-Aminobutyraldehyde => 4-Aminobutanoate. 4-Aminobutyraldehyde + NAD+ + H2O <=> 4-Aminobutanoate + NADH + H+ (R02549, EC 1.2.1.3). Catalysed by aldehyde dehydrogenase (NAD+): QUH67_06705, QUH67_26565.
1,3-Diaminopropane => 3-Aminopropanal. 1,3-Diaminopropane + Oxygen + H2O <=> 3-Aminopropanal + Ammonia + Hydrogen peroxide (R03139, EC 1.4.3.21). Catalysed by primary-amine oxidase: QUH67_29100.
